A KEGG organism pathway
Organism: Syntrophobotulus glycolicus (Prokaryotes > Bacteria > Clostridia > Syntrophobotulus)
Derived from the reference map by orthology, which does not show that the pathway is active here.

Interactions and regulation (reference wiring, genes placed by orthology):
- Key: -> activation, -| inhibition, => induced expression, =| repressed expression, --- binding, -+- dissociation, ..> indirect effect, -/- lost interaction, ... state change.
- Orthophosphate is linked to Sgly_0136 [phoR]/Sgly_0884 [phoR] (relation type not given)
- Sgly_0136 [phoR]/Sgly_0884 [phoR] -> Sgly_0135 [phoB1] (phosphorylation)
- Sgly_0135 [phoB1] => Sgly_0279 [ALP]
- Sgly_1086 [cssR] => Sgly_0982 [degP]/Sgly_3320 [degP]
- Sgly_0839 [comX] -> Sgly_0838 [comP]/Sgly_2720 [comP]
- Sgly_0838 [comP]/Sgly_2720 [comP] -> Sgly_0837 [comA] (phosphorylation)
- Oxygen is linked to Sgly_0499 [resE] (relation type not given)
- Sgly_0499 [resE] -> Sgly_0498 [resD] (phosphorylation)
- Sgly_0986 [ciaH] -| Sgly_0987 [ciaR]
- Sgly_0987 [ciaR] => Sgly_0987 [ciaR]; Sgly_0986 [ciaH]
- the complex of Sgly_0590 [cheA]/Sgly_1174 [cheA] + Sgly_0186 [mcp] group (Sgly_0186 [mcp], Sgly_1181 [mcp], Sgly_2295 [mcp], Sgly_2812 [mcp]) + Sgly_0591 [cheW]/Sgly_1175 [cheW] -> Sgly_0604 [cheY]/Sgly_1180 [cheY]/Sgly_3306 [cheY]; Sgly_0592 [cheB]/Sgly_1177 [cheB]; Sgly_1649 [cheV] (phosphorylation)
- Sgly_0592 [cheB]/Sgly_1177 [cheB] -| Sgly_0186 [mcp] group (demethylation)
- Sgly_1176 [cheR]/Sgly_2652 [cheR] -> Sgly_0186 [mcp] group (methylation)
- Sgly_3172 [arlS] -> Sgly_3173 [arlR] (phosphorylation)
- Sgly_0575 [flgM] -| Sgly_0617 [fliA]

Genes:
- Sgly_0136: multi-sensor signal transduction histidine kinase [K07636; EC 2.7.13.3]
- Sgly_0884: integral membrane sensor signal transduction histidine kinase [K07636; EC 2.7.13.3]
- Sgly_0135: two component transcriptional regulator, winged helix family [K07658]
- Sgly_0279: Alkaline phosphatase [K01077; EC 3.1.3.1]
- Sgly_0130: phosphate ABC transporter substrate-binding protein, PhoT family [K02040]
- Sgly_2215: phosphate binding protein [K02040]
- Sgly_1086: two component transcriptional regulator, winged helix family [K07770]
- Sgly_0982: peptidase S1 and S6 chymotrypsin/Hap [K04771; EC 3.4.21.107]
- Sgly_3320: peptidase S1 and S6 chymotrypsin/Hap [K04771; EC 3.4.21.107]
- Sgly_0585: flagellin domain protein [K02406]
- Sgly_1095: flagellin domain protein [K02406]
- Sgly_0617: RNA polymerase, sigma 28 subunit, SigD/FliA/WhiG [K02405]
- Sgly_2648: MotA/TolQ/ExbB proton channel [K02556]
- Sgly_0499: multi-sensor signal transduction histidine kinase [K07651; EC 2.7.13.3]
- Sgly_0498: two component transcriptional regulator, winged helix family [K07775]
- Sgly_0001: chromosomal replication initiator protein DnaA [K02313]
- Sgly_1149: integral membrane sensor signal transduction histidine kinase [K11633; EC 2.7.13.3]
- Sgly_1150: Phosphonate-transporting ATPase [K11635]
- Sgly_1151: protein of unknown function DUF214 [K11636]
- Sgly_0986: integral membrane sensor signal transduction histidine kinase [K14982; EC 2.7.13.3]
- Sgly_0987: two component transcriptional regulator, winged helix family [K14983]
- Sgly_2289: VanW family protein [K18346]
- Sgly_3172: integral membrane sensor signal transduction histidine kinase [K18940; EC 2.7.13.3]
- Sgly_3173: two component transcriptional regulator, winged helix family [K18941]
- Sgly_3296: response regulator receiver protein [K02490]
- Sgly_1874: response regulator receiver protein [K07699]
- Sgly_2090: response regulator receiver protein [K07699]
- Sgly_3231: citrate lyase acyl carrier protein [K01646]
- Sgly_2191: Citryl-CoA lyase [K01644; EC 4.1.3.34]
- Sgly_3230: Citryl-CoA lyase [K01644; EC 4.1.3.34]
- Sgly_3229: citrate lyase, alpha subunit [K01643; EC 2.8.3.10]
- Sgly_2190: Malate dehydrogenase (oxaloacetate-decarboxylating) (NADP(+)) [K00027; EC 1.1.1.38]
- Sgly_0684: Accessory gene regulator B [K07813]
- Sgly_0741: two component transcriptional regulator, LuxR family [K07684]
- Sgly_0581: carbon storage regulator, CsrA [K03563]
- Sgly_1094: carbon storage regulator [K03563]
- Sgly_0839: DNA-directed RNA polymerase specialized sigma factor, ComX [K02253]
- Sgly_0838: putative signal transduction histidine kinase [K07680; EC 2.7.13.3]
- Sgly_2720: putative signal transduction histidine kinase [K07680; EC 2.7.13.3]
- Sgly_0837: two component transcriptional regulator, LuxR family [K07691]
- Sgly_1796: DegS sensor signal transduction histidine kinase [K07777; EC 2.7.13.3]
- Sgly_0064: type II secretion system protein E [K02283; EC 7.4.2.8]
- Sgly_0063: hypothetical protein [K12510]
- Sgly_0062: hypothetical protein [K12511]
- Sgly_0972: nitrogen regulatory protein P-II [K04751]
- Sgly_1830: nitrogen regulatory protein P-II [K04751]
- Sgly_2679: nitrogen regulatory protein P-II [K04751]
- Sgly_2075: L-glutamine synthetase [K01915; EC 6.3.1.2]
- Sgly_2712: glutamine synthetase catalytic region [K01915; EC 6.3.1.2]
- Sgly_1176: MCP methyltransferase, CheR-type [K00575; EC 2.1.1.80]
- Sgly_2652: MCP methyltransferase, CheR-type [K00575; EC 2.1.1.80]
- Sgly_0186: methyl-accepting chemotaxis sensory transducer with Cache sensor [K03406]
- Sgly_1181: methyl-accepting chemotaxis sensory transducer [K03406]
- Sgly_2295: methyl-accepting chemotaxis sensory transducer with Cache sensor [K03406]
- Sgly_2812: methyl-accepting chemotaxis sensory transducer [K03406]
- Sgly_0591: CheW protein [K03408]
- Sgly_1175: CheW protein [K03408]
- Sgly_0590: CheA signal transduction histidine kinase [K03407; EC 2.7.13.3]
- Sgly_1174: CheA signal transduction histidine kinase [K03407; EC 2.7.13.3]
- Sgly_0604: response regulator receiver protein [K03413]
- Sgly_1180: response regulator receiver protein [K03413]
- Sgly_3306: response regulator receiver protein [K03413]
- Sgly_0592: response regulator receiver modulated CheB methylesterase [K03412; EC 3.1.1.61, 3.5.1.44]
- Sgly_1177: CheB methylesterase [K03412; EC 3.1.1.61, 3.5.1.44]
- Sgly_1649: response regulator receiver modulated CheW protein [K03415]
- Sgly_3280: UDP-N-Acetylglucosamine 2-epimerase [K01791; EC 5.1.3.14]
- Sgly_1611: glycoside hydrolase family 5 [K01179; EC 3.2.1.4]
- Sgly_0575: flagellar biosynthesis anti-sigma factor protein FlgM [K02398]

The pathway described above: Two-component system - Syntrophobotulus glycolicus
KEGG pathway sgy02020
Class: Environmental Information Processing > Signal transduction
